Organism: Malonomonas rubra DSM 5091. Proteins placed by automatic annotation (unreviewed entries).

Member: cysteine desulfurase (EC 2.8.1.7). Genes: iscS (SAMN02745165_00034, A0A1M6B495)
  (sulfur carrier)-H + L-cysteine = (sulfur carrier)-SH + L-alanine [RHEA:43892]

Pathway: iron-sulfur cluster biosynthesis (cofactor biosynthesis) in Malonomonas rubra DSM 5091.
